Aerococcus urinaeequi 2020-HN-1

Carbohydrate-active enzymes of this genome, by CAZy family (locus or protein name [GenBank protein]).
Taxonomy ID: 51665
Lineage: cellular organisms; Bacteria; Bacillati; Bacillota; Bacilli; Lactobacillales; Aerococcaceae; Aerococcus
Glycoside Hydrolases (GH) in 23 proteins; GlycosylTransferases (GT) in 20 proteins; Carbohydrate Esterases (CE) in 1 proteins; Carbohydrate-Binding Modules (CBM) in 9 proteins

GH1 (8): OZ415_08160 [WAT24215.1]; OZ415_09525 (AscB) [WAT24455.1]; OZ415_02000 [WAT24900.1]; OZ415_09335 [WAT24420.1]; OZ415_02520 [WAT24982.1]; OZ415_02515 [WAT24981.1]; OZ415_02460 [WAT24970.1]; OZ415_08040 (LacG) [WAT25513.1]
GH4 (2): OZ415_09775 [WAT24500.1]; OZ415_09440 [WAT24439.1]
GH13 (4): OZ415_05010 (GtfA) [WAT25424.1]; OZ415_05020 [WAT25426.1]; OZ415_00400 [WAT25547.1]; OZ415_09235 (TreC) [WAT24404.1]
GH32 (1): OZ415_03530 [WAT25172.1]
GH36 (2): OZ415_00625 [WAT24652.1]; OZ415_04990 [WAT25420.1]
GH73 (1): OZ415_08480 [WAT24273.1]
GH77 (1): OZ415_09360 (MalQ) [WAT24424.1]
GH170 (1): OZ415_03815 [WAT25200.1]
GT2 (7): OZ415_07590 [WAT24110.1]; OZ415_06900 [WAT23986.1]; OZ415_06925 [WAT23991.1]; OZ415_07565 [WAT24107.1]; OZ415_06930 [WAT23992.1]; OZ415_06885 [WAT23983.1]; OZ415_07610 [WAT24114.1]
GT4 (3): OZ415_09285 [WAT24414.1]; OZ415_03050 [WAT25081.1]; OZ415_06890 [WAT23984.1]
GT5 (1): OZ415_05450 (GlgA) [WAT23715.1]
GT8 (1): OZ415_01970 [WAT24894.1]
GT28 (1): OZ415_03160 (MurG) [WAT25101.1]
GT35 (1): OZ415_09355 [WAT24423.1]
GT51 (3): OZ415_04080 [WAT25250.1]; OZ415_05755 [WAT23770.1]; OZ415_02600 [WAT24998.1]
GT119 (2): OZ415_05585 [WAT23739.1]; OZ415_07205 [WAT25503.1]
GTnc (1): OZ415_07605 [WAT24113.1]
CE9 (1): OZ415_02065 (NagA) [WAT24912.1]
CBM34+GH13 (1): OZ415_09415 [WAT24434.1]
CBM48+GH13 (2): OZ415_02315 (PulA) [WAT24959.1]; OZ415_05465 (GlgB) [WAT23717.1]
CBM50 (4): OZ415_02275 [WAT24951.1]; OZ415_03500 [WAT25167.1]; OZ415_04365 [WAT25305.1]; OZ415_09705 [WAT24488.1]
CBM50+CBM50+CBM50 (1): OZ415_07830 [WAT24158.1]
CBM50+CBM50+CBM50+CBM50+CBM50+CBM50 (1): OZ415_06215 [WAT25496.1]